Acarbose and validamycin biosynthesis - Nocardia otitidiscaviarum
KEGG pathway nod00525
Organism: Nocardia otitidiscaviarum (Prokaryotes > Bacteria > Actinomycetota > Nocardia)
Genes are placed on KEGG's reference pathway by orthology. The organism may not use every step.
Class: Metabolism > Biosynthesis of other secondary metabolites

[Reactions]
* D-Glucose 1-phosphate => dTDP-glucose. dTTP + D-Glucose 1-phosphate <=> Diphosphate + dTDP-glucose (R02328, EC 2.7.7.24). Catalysed by glucose-1-phosphate thymidylyltransferase: rfbA (FOH10_30625).
* dTDP-glucose => dTDP-4-oxo-6-deoxy-D-glucose. dTDP-glucose <=> dTDP-4-oxo-6-deoxy-D-glucose + H2O (R06513, EC 4.2.1.46). Catalysed by dTDP-glucose 4,6-dehydratase: rfbB (FOH10_30610).
